Reactions with no subsystem in Eremothecium sinecaudum (part 14 of 15)
Subsystem of ecModel_batch (Yeast-Species-GEMs, ec_Eremothecium_sinecaudum_GEM), a genome-scale metabolic model of Eremothecium sinecaudum. It holds 2982 reactions and 502 genes.

2615. TAG (1-18:1, 2-16:1, 3-18:0) transport, ER membrane-lipid particle (r_3699)
   triglyceride (1-18:1, 2-16:1, 3-18:0) [endoplasmic reticulum membrane] → triglyceride (1-18:1, 2-16:1, 3-18:0) [lipid particle]

2616. TAG (1-18:1, 2-16:1, 3-18:0) transport, ER membrane-lipid particle (reversible) (r_3699_REV)
   triglyceride (1-18:1, 2-16:1, 3-18:0) [lipid particle] → triglyceride (1-18:1, 2-16:1, 3-18:0) [endoplasmic reticulum membrane]

2617. TAG (1-18:1, 2-16:1, 3-18:1) transport, ER membrane-lipid particle (r_3700)
   triglyceride (1-18:1, 2-16:1, 3-18:1) [endoplasmic reticulum membrane] → triglyceride (1-18:1, 2-16:1, 3-18:1) [lipid particle]

2618. TAG (1-18:1, 2-16:1, 3-18:1) transport, ER membrane-lipid particle (reversible) (r_3700_REV)
   triglyceride (1-18:1, 2-16:1, 3-18:1) [lipid particle] → triglyceride (1-18:1, 2-16:1, 3-18:1) [endoplasmic reticulum membrane]

2619. TAG (1-16:0, 2-18:1, 3-16:0) transport, ER membrane-lipid particle (r_3701)
   triglyceride (1-16:0, 2-18:1, 3-16:0) [endoplasmic reticulum membrane] → triglyceride (1-16:0, 2-18:1, 3-16:0) [lipid particle]

2620. TAG (1-16:0, 2-18:1, 3-16:0) transport, ER membrane-lipid particle (reversible) (r_3701_REV)
   triglyceride (1-16:0, 2-18:1, 3-16:0) [lipid particle] → triglyceride (1-16:0, 2-18:1, 3-16:0) [endoplasmic reticulum membrane]

2621. TAG (1-16:0, 2-18:1, 3-16:1) transport, ER membrane-lipid particle (r_3702)
   triglyceride (1-16:0, 2-18:1, 3-16:1) [endoplasmic reticulum membrane] → triglyceride (1-16:0, 2-18:1, 3-16:1) [lipid particle]

2622. TAG (1-16:0, 2-18:1, 3-16:1) transport, ER membrane-lipid particle (reversible) (r_3702_REV)
   triglyceride (1-16:0, 2-18:1, 3-16:1) [lipid particle] → triglyceride (1-16:0, 2-18:1, 3-16:1) [endoplasmic reticulum membrane]

2623. TAG (1-16:0, 2-18:1, 3-18:0) transport, ER membrane-lipid particle (r_3703)
   triglyceride (1-16:0, 2-18:1, 3-18:0) [endoplasmic reticulum membrane] → triglyceride (1-16:0, 2-18:1, 3-18:0) [lipid particle]

2624. TAG (1-16:0, 2-18:1, 3-18:0) transport, ER membrane-lipid particle (reversible) (r_3703_REV)
   triglyceride (1-16:0, 2-18:1, 3-18:0) [lipid particle] → triglyceride (1-16:0, 2-18:1, 3-18:0) [endoplasmic reticulum membrane]

2625. TAG (1-16:0, 2-18:1, 3-18:1) transport, ER membrane-lipid particle (r_3704)
   triglyceride (1-16:0, 2-18:1, 3-18:1) [endoplasmic reticulum membrane] → triglyceride (1-16:0, 2-18:1, 3-18:1) [lipid particle]

2626. TAG (1-16:0, 2-18:1, 3-18:1) transport, ER membrane-lipid particle (reversible) (r_3704_REV)
   triglyceride (1-16:0, 2-18:1, 3-18:1) [lipid particle] → triglyceride (1-16:0, 2-18:1, 3-18:1) [endoplasmic reticulum membrane]

2627. TAG (1-16:1, 2-18:1, 3-16:0) transport, ER membrane-lipid particle (r_3705)
   triglyceride (1-16:1, 2-18:1, 3-16:0) [endoplasmic reticulum membrane] → triglyceride (1-16:1, 2-18:1, 3-16:0) [lipid particle]

2628. TAG (1-16:1, 2-18:1, 3-16:0) transport, ER membrane-lipid particle (reversible) (r_3705_REV)
   triglyceride (1-16:1, 2-18:1, 3-16:0) [lipid particle] → triglyceride (1-16:1, 2-18:1, 3-16:0) [endoplasmic reticulum membrane]

2629. TAG (1-16:1, 2-18:1, 3-16:1) transport, ER membrane-lipid particle (r_3706)
   triglyceride (1-16:1, 2-18:1, 3-16:1) [endoplasmic reticulum membrane] → triglyceride (1-16:1, 2-18:1, 3-16:1) [lipid particle]

2630. TAG (1-16:1, 2-18:1, 3-16:1) transport, ER membrane-lipid particle (reversible) (r_3706_REV)
   triglyceride (1-16:1, 2-18:1, 3-16:1) [lipid particle] → triglyceride (1-16:1, 2-18:1, 3-16:1) [endoplasmic reticulum membrane]

2631. TAG (1-16:1, 2-18:1, 3-18:0) transport, ER membrane-lipid particle (r_3707)
   triglyceride (1-16:1, 2-18:1, 3-18:0) [endoplasmic reticulum membrane] → triglyceride (1-16:1, 2-18:1, 3-18:0) [lipid particle]

2632. TAG (1-16:1, 2-18:1, 3-18:0) transport, ER membrane-lipid particle (reversible) (r_3707_REV)
   triglyceride (1-16:1, 2-18:1, 3-18:0) [lipid particle] → triglyceride (1-16:1, 2-18:1, 3-18:0) [endoplasmic reticulum membrane]

2633. TAG (1-16:1, 2-18:1, 3-18:1) transport, ER membrane-lipid particle (r_3708)
   triglyceride (1-16:1, 2-18:1, 3-18:1) [endoplasmic reticulum membrane] → triglyceride (1-16:1, 2-18:1, 3-18:1) [lipid particle]

2634. TAG (1-16:1, 2-18:1, 3-18:1) transport, ER membrane-lipid particle (reversible) (r_3708_REV)
   triglyceride (1-16:1, 2-18:1, 3-18:1) [lipid particle] → triglyceride (1-16:1, 2-18:1, 3-18:1) [endoplasmic reticulum membrane]

2635. TAG (1-18:0, 2-18:1, 3-16:0) transport, ER membrane-lipid particle (r_3709)
   triglyceride (1-18:0, 2-18:1, 3-16:0) [endoplasmic reticulum membrane] → triglyceride (1-18:0, 2-18:1, 3-16:0) [lipid particle]

2636. TAG (1-18:0, 2-18:1, 3-16:0) transport, ER membrane-lipid particle (reversible) (r_3709_REV)
   triglyceride (1-18:0, 2-18:1, 3-16:0) [lipid particle] → triglyceride (1-18:0, 2-18:1, 3-16:0) [endoplasmic reticulum membrane]

2637. TAG (1-18:0, 2-18:1, 3-16:1) transport, ER membrane-lipid particle (r_3710)
   triglyceride (1-18:0, 2-18:1, 3-16:1) [endoplasmic reticulum membrane] → triglyceride (1-18:0, 2-18:1, 3-16:1) [lipid particle]

2638. TAG (1-18:0, 2-18:1, 3-16:1) transport, ER membrane-lipid particle (reversible) (r_3710_REV)
   triglyceride (1-18:0, 2-18:1, 3-16:1) [lipid particle] → triglyceride (1-18:0, 2-18:1, 3-16:1) [endoplasmic reticulum membrane]

2639. TAG (1-18:0, 2-18:1, 3-18:0) transport, ER membrane-lipid particle (r_3711)
   triglyceride (1-18:0, 2-18:1, 3-18:0) [endoplasmic reticulum membrane] → triglyceride (1-18:0, 2-18:1, 3-18:0) [lipid particle]

2640. TAG (1-18:0, 2-18:1, 3-18:0) transport, ER membrane-lipid particle (reversible) (r_3711_REV)
   triglyceride (1-18:0, 2-18:1, 3-18:0) [lipid particle] → triglyceride (1-18:0, 2-18:1, 3-18:0) [endoplasmic reticulum membrane]

2641. TAG (1-18:0, 2-18:1, 3-18:1) transport, ER membrane-lipid particle (r_3712)
   triglyceride (1-18:0, 2-18:1, 3-18:1) [endoplasmic reticulum membrane] → triglyceride (1-18:0, 2-18:1, 3-18:1) [lipid particle]

2642. TAG (1-18:0, 2-18:1, 3-18:1) transport, ER membrane-lipid particle (reversible) (r_3712_REV)
   triglyceride (1-18:0, 2-18:1, 3-18:1) [lipid particle] → triglyceride (1-18:0, 2-18:1, 3-18:1) [endoplasmic reticulum membrane]

2643. TAG (1-18:1, 2-18:1, 3-16:0) transport, ER membrane-lipid particle (r_3713)
   triglyceride (1-18:1, 2-18:1, 3-16:0) [endoplasmic reticulum membrane] → triglyceride (1-18:1, 2-18:1, 3-16:0) [lipid particle]

2644. TAG (1-18:1, 2-18:1, 3-16:0) transport, ER membrane-lipid particle (reversible) (r_3713_REV)
   triglyceride (1-18:1, 2-18:1, 3-16:0) [lipid particle] → triglyceride (1-18:1, 2-18:1, 3-16:0) [endoplasmic reticulum membrane]

2645. TAG (1-18:1, 2-18:1, 3-16:1) transport, ER membrane-lipid particle (r_3714)
   triglyceride (1-18:1, 2-18:1, 3-16:1) [endoplasmic reticulum membrane] → triglyceride (1-18:1, 2-18:1, 3-16:1) [lipid particle]

2646. TAG (1-18:1, 2-18:1, 3-16:1) transport, ER membrane-lipid particle (reversible) (r_3714_REV)
   triglyceride (1-18:1, 2-18:1, 3-16:1) [lipid particle] → triglyceride (1-18:1, 2-18:1, 3-16:1) [endoplasmic reticulum membrane]

2647. TAG (1-18:1, 2-18:1, 3-18:0) transport, ER membrane-lipid particle (r_3715)
   triglyceride (1-18:1, 2-18:1, 3-18:0) [endoplasmic reticulum membrane] → triglyceride (1-18:1, 2-18:1, 3-18:0) [lipid particle]

2648. TAG (1-18:1, 2-18:1, 3-18:0) transport, ER membrane-lipid particle (reversible) (r_3715_REV)
   triglyceride (1-18:1, 2-18:1, 3-18:0) [lipid particle] → triglyceride (1-18:1, 2-18:1, 3-18:0) [endoplasmic reticulum membrane]

2649. TAG (1-18:1, 2-18:1, 3-18:1) transport, ER membrane-lipid particle (r_3716)
   triglyceride (1-18:1, 2-18:1, 3-18:1) [endoplasmic reticulum membrane] → triglyceride (1-18:1, 2-18:1, 3-18:1) [lipid particle]

2650. TAG (1-18:1, 2-18:1, 3-18:1) transport, ER membrane-lipid particle (reversible) (r_3716_REV)
   triglyceride (1-18:1, 2-18:1, 3-18:1) [lipid particle] → triglyceride (1-18:1, 2-18:1, 3-18:1) [endoplasmic reticulum membrane]

2651. ergosteryl palmitoleate transport, ER membrane-lipid particle (r_3721)
   ergosteryl palmitoleate [endoplasmic reticulum membrane] → ergosteryl palmitoleate [lipid particle]

2652. ergosteryl palmitoleate transport, ER membrane-lipid particle (reversible) (r_3721_REV)
   ergosteryl palmitoleate [lipid particle] → ergosteryl palmitoleate [endoplasmic reticulum membrane]

2653. ergosteryl oleate transport, ER membrane-lipid particle (r_3722)
   ergosteryl oleate [endoplasmic reticulum membrane] → ergosteryl oleate [lipid particle]

2654. ergosteryl oleate transport, ER membrane-lipid particle (reversible) (r_3722_REV)
   ergosteryl oleate [lipid particle] → ergosteryl oleate [endoplasmic reticulum membrane]

2655. episteryl palmitoleate transport, ER membrane-lipid particle (r_3723)
   episteryl palmitoleate [endoplasmic reticulum membrane] → episteryl palmitoleate [lipid particle]

2656. episteryl palmitoleate transport, ER membrane-lipid particle (reversible) (r_3723_REV)
   episteryl palmitoleate [lipid particle] → episteryl palmitoleate [endoplasmic reticulum membrane]

2657. episteryl oleate transport, ER membrane-lipid particle (r_3724)
   episteryl oleate [endoplasmic reticulum membrane] → episteryl oleate [lipid particle]

2658. episteryl oleate transport, ER membrane-lipid particle (reversible) (r_3724_REV)
   episteryl oleate [lipid particle] → episteryl oleate [endoplasmic reticulum membrane]

2659. fecosteryl palmitoleate transport, ER membrane-lipid particle (r_3725)
   fecosteryl palmitoleate [endoplasmic reticulum membrane] → fecosteryl palmitoleate [lipid particle]

2660. fecosteryl palmitoleate transport, ER membrane-lipid particle (reversible) (r_3725_REV)
   fecosteryl palmitoleate [lipid particle] → fecosteryl palmitoleate [endoplasmic reticulum membrane]

2661. fecosteryl oleate transport, ER membrane-lipid particle (r_3726)
   fecosteryl oleate [endoplasmic reticulum membrane] → fecosteryl oleate [lipid particle]

2662. fecosteryl oleate transport, ER membrane-lipid particle (reversible) (r_3726_REV)
   fecosteryl oleate [lipid particle] → fecosteryl oleate [endoplasmic reticulum membrane]

2663. lanosteryl palmitoleate transport, ER membrane-lipid particle (r_3727)
   lanosteryl palmitoleate [endoplasmic reticulum membrane] → lanosteryl palmitoleate [lipid particle]

2664. lanosteryl palmitoleate transport, ER membrane-lipid particle (reversible) (r_3727_REV)
   lanosteryl palmitoleate [lipid particle] → lanosteryl palmitoleate [endoplasmic reticulum membrane]

2665. lanosteryl oleate transport, ER membrane-lipid particle (r_3728)
   lanosteryl oleate [endoplasmic reticulum membrane] → lanosteryl oleate [lipid particle]

2666. lanosteryl oleate transport, ER membrane-lipid particle (reversible) (r_3728_REV)
   lanosteryl oleate [lipid particle] → lanosteryl oleate [endoplasmic reticulum membrane]

2667. zymosteryl palmitoleate transport, ER membrane-lipid particle (r_3729)
   zymosteryl palmitoleate [endoplasmic reticulum membrane] → zymosteryl palmitoleate [lipid particle]

2668. zymosteryl palmitoleate transport, ER membrane-lipid particle (reversible) (r_3729_REV)
   zymosteryl palmitoleate [lipid particle] → zymosteryl palmitoleate [endoplasmic reticulum membrane]

2669. zymosteryl palmitoleate transport, ER membrane-cell envelope (r_3927)
   zymosteryl palmitoleate [endoplasmic reticulum membrane] → zymosteryl palmitoleate [cell envelope]

2670. zymosteryl palmitoleate transport, ER membrane-cell envelope (reversible) (r_3927_REV)
   zymosteryl palmitoleate [cell envelope] → zymosteryl palmitoleate [endoplasmic reticulum membrane]

2671. zymosteryl oleate transport, ER membrane-lipid particle (r_3730)
   zymosteryl oleate [endoplasmic reticulum membrane] → zymosteryl oleate [lipid particle]

2672. zymosteryl oleate transport, ER membrane-lipid particle (reversible) (r_3730_REV)
   zymosteryl oleate [lipid particle] → zymosteryl oleate [endoplasmic reticulum membrane]

2673. zymosteryl oleate transport, ER membrane-cell envelope (r_3928)
   zymosteryl oleate [endoplasmic reticulum membrane] → zymosteryl oleate [cell envelope]

2674. zymosteryl oleate transport, ER membrane-cell envelope (reversible) (r_3928_REV)
   zymosteryl oleate [cell envelope] → zymosteryl oleate [endoplasmic reticulum membrane]

2675. phosphatidylethanolamine (1-16:0, 2-16:1) transport, ER membrane-lipid particle (r_3739)
   phosphatidylethanolamine (1-16:0, 2-16:1) [endoplasmic reticulum membrane] → phosphatidylethanolamine (1-16:0, 2-16:1) [lipid particle]

2676. phosphatidylethanolamine (1-16:0, 2-16:1) transport, ER membrane-lipid particle (reversible) (r_3739_REV)
   phosphatidylethanolamine (1-16:0, 2-16:1) [lipid particle] → phosphatidylethanolamine (1-16:0, 2-16:1) [endoplasmic reticulum membrane]

2677. phosphatidylethanolamine (1-16:0, 2-16:1) transport, ER membrane-cell envelope (r_3885)
   phosphatidylethanolamine (1-16:0, 2-16:1) [endoplasmic reticulum membrane] → phosphatidylethanolamine (1-16:0, 2-16:1) [cell envelope]
   Genes: DRS2 [YAL026C]

2678. phosphatidylethanolamine (1-16:0, 2-16:1) transport, ER membrane-cell envelope (reversible) (r_3885_REV)
   phosphatidylethanolamine (1-16:0, 2-16:1) [cell envelope] → phosphatidylethanolamine (1-16:0, 2-16:1) [endoplasmic reticulum membrane]
   Genes: DRS2 [YAL026C]

2679. phosphatidylethanolamine (1-16:0, 2-16:1) transport, mitochondrial membrane-ER membrane (reversible) (r_3773_REV)
   phosphatidylethanolamine (1-16:0, 2-16:1) [endoplasmic reticulum membrane] → phosphatidylethanolamine (1-16:0, 2-16:1) [mitochondrial membrane]

2680. phosphatidylethanolamine (1-16:0, 2-16:1) transport, mitochondrial membrane-ER membrane (r_3773)
   phosphatidylethanolamine (1-16:0, 2-16:1) [mitochondrial membrane] → phosphatidylethanolamine (1-16:0, 2-16:1) [endoplasmic reticulum membrane]

2681. phosphatidylethanolamine (1-16:0, 2-16:1) transport, Golgi membrane-ER membrane (reversible) (r_3821_REV)
   phosphatidylethanolamine (1-16:0, 2-16:1) [endoplasmic reticulum membrane] → phosphatidylethanolamine (1-16:0, 2-16:1) [Golgi membrane]
   Genes: DRS2 [YAL026C]

2682. phosphatidylethanolamine (1-16:0, 2-16:1) transport, Golgi membrane-ER membrane (r_3821)
   phosphatidylethanolamine (1-16:0, 2-16:1) [Golgi membrane] → phosphatidylethanolamine (1-16:0, 2-16:1) [endoplasmic reticulum membrane]
   Genes: DRS2 [YAL026C]

2683. phosphatidylethanolamine (1-16:0, 2-16:1) transport, vacuolar membrane-ER membrane (reversible) (r_3853_REV)
   phosphatidylethanolamine (1-16:0, 2-16:1) [endoplasmic reticulum membrane] → phosphatidylethanolamine (1-16:0, 2-16:1) [vacuolar membrane]

2684. phosphatidylethanolamine (1-16:0, 2-16:1) transport, vacuolar membrane-ER membrane (r_3853)
   phosphatidylethanolamine (1-16:0, 2-16:1) [vacuolar membrane] → phosphatidylethanolamine (1-16:0, 2-16:1) [endoplasmic reticulum membrane]

2685. phosphatidylethanolamine (1-16:1, 2-16:1) transport, ER membrane-lipid particle (r_3740)
   phosphatidylethanolamine (1-16:1, 2-16:1) [endoplasmic reticulum membrane] → phosphatidylethanolamine (1-16:1, 2-16:1) [lipid particle]

2686. phosphatidylethanolamine (1-16:1, 2-16:1) transport, ER membrane-lipid particle (reversible) (r_3740_REV)
   phosphatidylethanolamine (1-16:1, 2-16:1) [lipid particle] → phosphatidylethanolamine (1-16:1, 2-16:1) [endoplasmic reticulum membrane]

2687. phosphatidylethanolamine (1-16:1, 2-16:1) transport, ER membrane-cell envelope (r_3886)
   phosphatidylethanolamine (1-16:1, 2-16:1) [endoplasmic reticulum membrane] → phosphatidylethanolamine (1-16:1, 2-16:1) [cell envelope]
   Genes: DRS2 [YAL026C]

2688. phosphatidylethanolamine (1-16:1, 2-16:1) transport, ER membrane-cell envelope (reversible) (r_3886_REV)
   phosphatidylethanolamine (1-16:1, 2-16:1) [cell envelope] → phosphatidylethanolamine (1-16:1, 2-16:1) [endoplasmic reticulum membrane]
   Genes: DRS2 [YAL026C]

2689. phosphatidylethanolamine (1-16:1, 2-16:1) transport, mitochondrial membrane-ER membrane (reversible) (r_3774_REV)
   phosphatidylethanolamine (1-16:1, 2-16:1) [endoplasmic reticulum membrane] → phosphatidylethanolamine (1-16:1, 2-16:1) [mitochondrial membrane]

2690. phosphatidylethanolamine (1-16:1, 2-16:1) transport, mitochondrial membrane-ER membrane (r_3774)
   phosphatidylethanolamine (1-16:1, 2-16:1) [mitochondrial membrane] → phosphatidylethanolamine (1-16:1, 2-16:1) [endoplasmic reticulum membrane]

2691. phosphatidylethanolamine (1-16:1, 2-16:1) transport, Golgi membrane-ER membrane (reversible) (r_3822_REV)
   phosphatidylethanolamine (1-16:1, 2-16:1) [endoplasmic reticulum membrane] → phosphatidylethanolamine (1-16:1, 2-16:1) [Golgi membrane]
   Genes: DRS2 [YAL026C]

2692. phosphatidylethanolamine (1-16:1, 2-16:1) transport, Golgi membrane-ER membrane (r_3822)
   phosphatidylethanolamine (1-16:1, 2-16:1) [Golgi membrane] → phosphatidylethanolamine (1-16:1, 2-16:1) [endoplasmic reticulum membrane]
   Genes: DRS2 [YAL026C]

2693. phosphatidylethanolamine (1-16:1, 2-16:1) transport, vacuolar membrane-ER membrane (reversible) (r_3854_REV)
   phosphatidylethanolamine (1-16:1, 2-16:1) [endoplasmic reticulum membrane] → phosphatidylethanolamine (1-16:1, 2-16:1) [vacuolar membrane]

2694. phosphatidylethanolamine (1-16:1, 2-16:1) transport, vacuolar membrane-ER membrane (r_3854)
   phosphatidylethanolamine (1-16:1, 2-16:1) [vacuolar membrane] → phosphatidylethanolamine (1-16:1, 2-16:1) [endoplasmic reticulum membrane]

2695. phosphatidylethanolamine (1-18:0, 2-16:1) transport, ER membrane-lipid particle (r_3741)
   phosphatidylethanolamine (1-18:0, 2-16:1) [endoplasmic reticulum membrane] → phosphatidylethanolamine (1-18:0, 2-16:1) [lipid particle]

2696. phosphatidylethanolamine (1-18:0, 2-16:1) transport, ER membrane-lipid particle (reversible) (r_3741_REV)
   phosphatidylethanolamine (1-18:0, 2-16:1) [lipid particle] → phosphatidylethanolamine (1-18:0, 2-16:1) [endoplasmic reticulum membrane]

2697. phosphatidylethanolamine (1-18:0, 2-16:1) transport, ER membrane-cell envelope (r_3887)
   phosphatidylethanolamine (1-18:0, 2-16:1) [endoplasmic reticulum membrane] → phosphatidylethanolamine (1-18:0, 2-16:1) [cell envelope]
   Genes: DRS2 [YAL026C]

2698. phosphatidylethanolamine (1-18:0, 2-16:1) transport, ER membrane-cell envelope (reversible) (r_3887_REV)
   phosphatidylethanolamine (1-18:0, 2-16:1) [cell envelope] → phosphatidylethanolamine (1-18:0, 2-16:1) [endoplasmic reticulum membrane]
   Genes: DRS2 [YAL026C]

2699. phosphatidylethanolamine (1-18:0, 2-16:1) transport, mitochondrial membrane-ER membrane (reversible) (r_3775_REV)
   phosphatidylethanolamine (1-18:0, 2-16:1) [endoplasmic reticulum membrane] → phosphatidylethanolamine (1-18:0, 2-16:1) [mitochondrial membrane]

2700. phosphatidylethanolamine (1-18:0, 2-16:1) transport, mitochondrial membrane-ER membrane (r_3775)
   phosphatidylethanolamine (1-18:0, 2-16:1) [mitochondrial membrane] → phosphatidylethanolamine (1-18:0, 2-16:1) [endoplasmic reticulum membrane]

2701. phosphatidylethanolamine (1-18:0, 2-16:1) transport, Golgi membrane-ER membrane (reversible) (r_3823_REV)
   phosphatidylethanolamine (1-18:0, 2-16:1) [endoplasmic reticulum membrane] → phosphatidylethanolamine (1-18:0, 2-16:1) [Golgi membrane]
   Genes: DRS2 [YAL026C]

2702. phosphatidylethanolamine (1-18:0, 2-16:1) transport, Golgi membrane-ER membrane (r_3823)
   phosphatidylethanolamine (1-18:0, 2-16:1) [Golgi membrane] → phosphatidylethanolamine (1-18:0, 2-16:1) [endoplasmic reticulum membrane]
   Genes: DRS2 [YAL026C]

2703. phosphatidylethanolamine (1-18:0, 2-16:1) transport, vacuolar membrane-ER membrane (reversible) (r_3855_REV)
   phosphatidylethanolamine (1-18:0, 2-16:1) [endoplasmic reticulum membrane] → phosphatidylethanolamine (1-18:0, 2-16:1) [vacuolar membrane]

2704. phosphatidylethanolamine (1-18:0, 2-16:1) transport, vacuolar membrane-ER membrane (r_3855)
   phosphatidylethanolamine (1-18:0, 2-16:1) [vacuolar membrane] → phosphatidylethanolamine (1-18:0, 2-16:1) [endoplasmic reticulum membrane]

2705. phosphatidylethanolamine (1-18:1, 2-16:1) transport, ER membrane-lipid particle (r_3742)
   phosphatidylethanolamine (1-18:1, 2-16:1) [endoplasmic reticulum membrane] → phosphatidylethanolamine (1-18:1, 2-16:1) [lipid particle]

2706. phosphatidylethanolamine (1-18:1, 2-16:1) transport, ER membrane-lipid particle (reversible) (r_3742_REV)
   phosphatidylethanolamine (1-18:1, 2-16:1) [lipid particle] → phosphatidylethanolamine (1-18:1, 2-16:1) [endoplasmic reticulum membrane]

2707. phosphatidylethanolamine (1-18:1, 2-16:1) transport, ER membrane-cell envelope (r_3888)
   phosphatidylethanolamine (1-18:1, 2-16:1) [endoplasmic reticulum membrane] → phosphatidylethanolamine (1-18:1, 2-16:1) [cell envelope]
   Genes: DRS2 [YAL026C]

2708. phosphatidylethanolamine (1-18:1, 2-16:1) transport, ER membrane-cell envelope (reversible) (r_3888_REV)
   phosphatidylethanolamine (1-18:1, 2-16:1) [cell envelope] → phosphatidylethanolamine (1-18:1, 2-16:1) [endoplasmic reticulum membrane]
   Genes: DRS2 [YAL026C]

2709. phosphatidylethanolamine (1-18:1, 2-16:1) transport, mitochondrial membrane-ER membrane (reversible) (r_3776_REV)
   phosphatidylethanolamine (1-18:1, 2-16:1) [endoplasmic reticulum membrane] → phosphatidylethanolamine (1-18:1, 2-16:1) [mitochondrial membrane]

2710. phosphatidylethanolamine (1-18:1, 2-16:1) transport, mitochondrial membrane-ER membrane (r_3776)
   phosphatidylethanolamine (1-18:1, 2-16:1) [mitochondrial membrane] → phosphatidylethanolamine (1-18:1, 2-16:1) [endoplasmic reticulum membrane]

2711. phosphatidylethanolamine (1-18:1, 2-16:1) transport, Golgi membrane-ER membrane (reversible) (r_3824_REV)
   phosphatidylethanolamine (1-18:1, 2-16:1) [endoplasmic reticulum membrane] → phosphatidylethanolamine (1-18:1, 2-16:1) [Golgi membrane]
   Genes: DRS2 [YAL026C]

2712. phosphatidylethanolamine (1-18:1, 2-16:1) transport, Golgi membrane-ER membrane (r_3824)
   phosphatidylethanolamine (1-18:1, 2-16:1) [Golgi membrane] → phosphatidylethanolamine (1-18:1, 2-16:1) [endoplasmic reticulum membrane]
   Genes: DRS2 [YAL026C]

2713. phosphatidylethanolamine (1-18:1, 2-16:1) transport, vacuolar membrane-ER membrane (reversible) (r_3856_REV)
   phosphatidylethanolamine (1-18:1, 2-16:1) [endoplasmic reticulum membrane] → phosphatidylethanolamine (1-18:1, 2-16:1) [vacuolar membrane]

2714. phosphatidylethanolamine (1-18:1, 2-16:1) transport, vacuolar membrane-ER membrane (r_3856)
   phosphatidylethanolamine (1-18:1, 2-16:1) [vacuolar membrane] → phosphatidylethanolamine (1-18:1, 2-16:1) [endoplasmic reticulum membrane]

2715. phosphatidylethanolamine (1-16:0, 2-18:1) transport, ER membrane-lipid particle (r_3743)
   phosphatidylethanolamine (1-16:0, 2-18:1) [endoplasmic reticulum membrane] → phosphatidylethanolamine (1-16:0, 2-18:1) [lipid particle]

2716. phosphatidylethanolamine (1-16:0, 2-18:1) transport, ER membrane-lipid particle (reversible) (r_3743_REV)
   phosphatidylethanolamine (1-16:0, 2-18:1) [lipid particle] → phosphatidylethanolamine (1-16:0, 2-18:1) [endoplasmic reticulum membrane]

2717. phosphatidylethanolamine (1-16:0, 2-18:1) transport, ER membrane-cell envelope (r_3889)
   phosphatidylethanolamine (1-16:0, 2-18:1) [endoplasmic reticulum membrane] → phosphatidylethanolamine (1-16:0, 2-18:1) [cell envelope]
   Genes: DRS2 [YAL026C]

2718. phosphatidylethanolamine (1-16:0, 2-18:1) transport, ER membrane-cell envelope (reversible) (r_3889_REV)
   phosphatidylethanolamine (1-16:0, 2-18:1) [cell envelope] → phosphatidylethanolamine (1-16:0, 2-18:1) [endoplasmic reticulum membrane]
   Genes: DRS2 [YAL026C]

2719. phosphatidylethanolamine (1-16:0, 2-18:1) transport, mitochondrial membrane-ER membrane (reversible) (r_3777_REV)
   phosphatidylethanolamine (1-16:0, 2-18:1) [endoplasmic reticulum membrane] → phosphatidylethanolamine (1-16:0, 2-18:1) [mitochondrial membrane]

2720. phosphatidylethanolamine (1-16:0, 2-18:1) transport, mitochondrial membrane-ER membrane (r_3777)
   phosphatidylethanolamine (1-16:0, 2-18:1) [mitochondrial membrane] → phosphatidylethanolamine (1-16:0, 2-18:1) [endoplasmic reticulum membrane]

2721. phosphatidylethanolamine (1-16:0, 2-18:1) transport, Golgi membrane-ER membrane (reversible) (r_3825_REV)
   phosphatidylethanolamine (1-16:0, 2-18:1) [endoplasmic reticulum membrane] → phosphatidylethanolamine (1-16:0, 2-18:1) [Golgi membrane]
   Genes: DRS2 [YAL026C]

2722. phosphatidylethanolamine (1-16:0, 2-18:1) transport, Golgi membrane-ER membrane (r_3825)
   phosphatidylethanolamine (1-16:0, 2-18:1) [Golgi membrane] → phosphatidylethanolamine (1-16:0, 2-18:1) [endoplasmic reticulum membrane]
   Genes: DRS2 [YAL026C]

2723. phosphatidylethanolamine (1-16:0, 2-18:1) transport, vacuolar membrane-ER membrane (reversible) (r_3857_REV)
   phosphatidylethanolamine (1-16:0, 2-18:1) [endoplasmic reticulum membrane] → phosphatidylethanolamine (1-16:0, 2-18:1) [vacuolar membrane]

2724. phosphatidylethanolamine (1-16:0, 2-18:1) transport, vacuolar membrane-ER membrane (r_3857)
   phosphatidylethanolamine (1-16:0, 2-18:1) [vacuolar membrane] → phosphatidylethanolamine (1-16:0, 2-18:1) [endoplasmic reticulum membrane]

2725. phosphatidylethanolamine (1-16:1, 2-18:1) transport, ER membrane-lipid particle (r_3744)
   phosphatidylethanolamine (1-16:1, 2-18:1) [endoplasmic reticulum membrane] → phosphatidylethanolamine (1-16:1, 2-18:1) [lipid particle]

2726. phosphatidylethanolamine (1-16:1, 2-18:1) transport, ER membrane-lipid particle (reversible) (r_3744_REV)
   phosphatidylethanolamine (1-16:1, 2-18:1) [lipid particle] → phosphatidylethanolamine (1-16:1, 2-18:1) [endoplasmic reticulum membrane]

2727. phosphatidylethanolamine (1-16:1, 2-18:1) transport, ER membrane-cell envelope (r_3890)
   phosphatidylethanolamine (1-16:1, 2-18:1) [endoplasmic reticulum membrane] → phosphatidylethanolamine (1-16:1, 2-18:1) [cell envelope]
   Genes: DRS2 [YAL026C]

2728. phosphatidylethanolamine (1-16:1, 2-18:1) transport, ER membrane-cell envelope (reversible) (r_3890_REV)
   phosphatidylethanolamine (1-16:1, 2-18:1) [cell envelope] → phosphatidylethanolamine (1-16:1, 2-18:1) [endoplasmic reticulum membrane]
   Genes: DRS2 [YAL026C]

2729. phosphatidylethanolamine (1-16:1, 2-18:1) transport, mitochondrial membrane-ER membrane (reversible) (r_3778_REV)
   phosphatidylethanolamine (1-16:1, 2-18:1) [endoplasmic reticulum membrane] → phosphatidylethanolamine (1-16:1, 2-18:1) [mitochondrial membrane]

2730. phosphatidylethanolamine (1-16:1, 2-18:1) transport, mitochondrial membrane-ER membrane (r_3778)
   phosphatidylethanolamine (1-16:1, 2-18:1) [mitochondrial membrane] → phosphatidylethanolamine (1-16:1, 2-18:1) [endoplasmic reticulum membrane]

2731. phosphatidylethanolamine (1-16:1, 2-18:1) transport, Golgi membrane-ER membrane (reversible) (r_3826_REV)
   phosphatidylethanolamine (1-16:1, 2-18:1) [endoplasmic reticulum membrane] → phosphatidylethanolamine (1-16:1, 2-18:1) [Golgi membrane]
   Genes: DRS2 [YAL026C]

2732. phosphatidylethanolamine (1-16:1, 2-18:1) transport, Golgi membrane-ER membrane (r_3826)
   phosphatidylethanolamine (1-16:1, 2-18:1) [Golgi membrane] → phosphatidylethanolamine (1-16:1, 2-18:1) [endoplasmic reticulum membrane]
   Genes: DRS2 [YAL026C]

2733. phosphatidylethanolamine (1-16:1, 2-18:1) transport, vacuolar membrane-ER membrane (reversible) (r_3858_REV)
   phosphatidylethanolamine (1-16:1, 2-18:1) [endoplasmic reticulum membrane] → phosphatidylethanolamine (1-16:1, 2-18:1) [vacuolar membrane]

2734. phosphatidylethanolamine (1-16:1, 2-18:1) transport, vacuolar membrane-ER membrane (r_3858)
   phosphatidylethanolamine (1-16:1, 2-18:1) [vacuolar membrane] → phosphatidylethanolamine (1-16:1, 2-18:1) [endoplasmic reticulum membrane]

2735. phosphatidylethanolamine (1-18:0, 2-18:1) transport, ER membrane-lipid particle (r_3745)
   phosphatidylethanolamine (1-18:0, 2-18:1) [endoplasmic reticulum membrane] → phosphatidylethanolamine (1-18:0, 2-18:1) [lipid particle]

2736. phosphatidylethanolamine (1-18:0, 2-18:1) transport, ER membrane-lipid particle (reversible) (r_3745_REV)
   phosphatidylethanolamine (1-18:0, 2-18:1) [lipid particle] → phosphatidylethanolamine (1-18:0, 2-18:1) [endoplasmic reticulum membrane]

2737. phosphatidylethanolamine (1-18:0, 2-18:1) transport, ER membrane-cell envelope (r_3891)
   phosphatidylethanolamine (1-18:0, 2-18:1) [endoplasmic reticulum membrane] → phosphatidylethanolamine (1-18:0, 2-18:1) [cell envelope]
   Genes: DRS2 [YAL026C]

2738. phosphatidylethanolamine (1-18:0, 2-18:1) transport, ER membrane-cell envelope (reversible) (r_3891_REV)
   phosphatidylethanolamine (1-18:0, 2-18:1) [cell envelope] → phosphatidylethanolamine (1-18:0, 2-18:1) [endoplasmic reticulum membrane]
   Genes: DRS2 [YAL026C]

2739. phosphatidylethanolamine (1-18:0, 2-18:1) transport, mitochondrial membrane-ER membrane (reversible) (r_3779_REV)
   phosphatidylethanolamine (1-18:0, 2-18:1) [endoplasmic reticulum membrane] → phosphatidylethanolamine (1-18:0, 2-18:1) [mitochondrial membrane]

2740. phosphatidylethanolamine (1-18:0, 2-18:1) transport, mitochondrial membrane-ER membrane (r_3779)
   phosphatidylethanolamine (1-18:0, 2-18:1) [mitochondrial membrane] → phosphatidylethanolamine (1-18:0, 2-18:1) [endoplasmic reticulum membrane]

2741. phosphatidylethanolamine (1-18:0, 2-18:1) transport, Golgi membrane-ER membrane (reversible) (r_3827_REV)
   phosphatidylethanolamine (1-18:0, 2-18:1) [endoplasmic reticulum membrane] → phosphatidylethanolamine (1-18:0, 2-18:1) [Golgi membrane]
   Genes: DRS2 [YAL026C]

2742. phosphatidylethanolamine (1-18:0, 2-18:1) transport, Golgi membrane-ER membrane (r_3827)
   phosphatidylethanolamine (1-18:0, 2-18:1) [Golgi membrane] → phosphatidylethanolamine (1-18:0, 2-18:1) [endoplasmic reticulum membrane]
   Genes: DRS2 [YAL026C]

2743. phosphatidylethanolamine (1-18:0, 2-18:1) transport, vacuolar membrane-ER membrane (reversible) (r_3859_REV)
   phosphatidylethanolamine (1-18:0, 2-18:1) [endoplasmic reticulum membrane] → phosphatidylethanolamine (1-18:0, 2-18:1) [vacuolar membrane]

2744. phosphatidylethanolamine (1-18:0, 2-18:1) transport, vacuolar membrane-ER membrane (r_3859)
   phosphatidylethanolamine (1-18:0, 2-18:1) [vacuolar membrane] → phosphatidylethanolamine (1-18:0, 2-18:1) [endoplasmic reticulum membrane]

2745. phosphatidylethanolamine (1-18:1, 2-18:1) transport, ER membrane-lipid particle (r_3746)
   phosphatidylethanolamine (1-18:1, 2-18:1) [endoplasmic reticulum membrane] → phosphatidylethanolamine (1-18:1, 2-18:1) [lipid particle]

2746. phosphatidylethanolamine (1-18:1, 2-18:1) transport, ER membrane-lipid particle (reversible) (r_3746_REV)
   phosphatidylethanolamine (1-18:1, 2-18:1) [lipid particle] → phosphatidylethanolamine (1-18:1, 2-18:1) [endoplasmic reticulum membrane]

2747. phosphatidylethanolamine (1-18:1, 2-18:1) transport, ER membrane-cell envelope (r_3892)
   phosphatidylethanolamine (1-18:1, 2-18:1) [endoplasmic reticulum membrane] → phosphatidylethanolamine (1-18:1, 2-18:1) [cell envelope]
   Genes: DRS2 [YAL026C]

2748. phosphatidylethanolamine (1-18:1, 2-18:1) transport, ER membrane-cell envelope (reversible) (r_3892_REV)
   phosphatidylethanolamine (1-18:1, 2-18:1) [cell envelope] → phosphatidylethanolamine (1-18:1, 2-18:1) [endoplasmic reticulum membrane]
   Genes: DRS2 [YAL026C]

2749. phosphatidylethanolamine (1-18:1, 2-18:1) transport, mitochondrial membrane-ER membrane (reversible) (r_3780_REV)
   phosphatidylethanolamine (1-18:1, 2-18:1) [endoplasmic reticulum membrane] → phosphatidylethanolamine (1-18:1, 2-18:1) [mitochondrial membrane]

2750. phosphatidylethanolamine (1-18:1, 2-18:1) transport, mitochondrial membrane-ER membrane (r_3780)
   phosphatidylethanolamine (1-18:1, 2-18:1) [mitochondrial membrane] → phosphatidylethanolamine (1-18:1, 2-18:1) [endoplasmic reticulum membrane]

2751. phosphatidylethanolamine (1-18:1, 2-18:1) transport, Golgi membrane-ER membrane (reversible) (r_3828_REV)
   phosphatidylethanolamine (1-18:1, 2-18:1) [endoplasmic reticulum membrane] → phosphatidylethanolamine (1-18:1, 2-18:1) [Golgi membrane]
   Genes: DRS2 [YAL026C]

2752. phosphatidylethanolamine (1-18:1, 2-18:1) transport, Golgi membrane-ER membrane (r_3828)
   phosphatidylethanolamine (1-18:1, 2-18:1) [Golgi membrane] → phosphatidylethanolamine (1-18:1, 2-18:1) [endoplasmic reticulum membrane]
   Genes: DRS2 [YAL026C]

2753. phosphatidylethanolamine (1-18:1, 2-18:1) transport, vacuolar membrane-ER membrane (reversible) (r_3860_REV)
   phosphatidylethanolamine (1-18:1, 2-18:1) [endoplasmic reticulum membrane] → phosphatidylethanolamine (1-18:1, 2-18:1) [vacuolar membrane]

2754. phosphatidylethanolamine (1-18:1, 2-18:1) transport, vacuolar membrane-ER membrane (r_3860)
   phosphatidylethanolamine (1-18:1, 2-18:1) [vacuolar membrane] → phosphatidylethanolamine (1-18:1, 2-18:1) [endoplasmic reticulum membrane]

2755. 1-acylglycerophosphocholine (16:0) transport, ER membrane-lipid particle (r_3747)
   1-acylglycerophosphocholine (16:0) [endoplasmic reticulum membrane] → 1-acylglycerophosphocholine (16:0) [lipid particle]

2756. 1-acylglycerophosphocholine (16:0) transport, ER membrane-lipid particle (reversible) (r_3747_REV)
   1-acylglycerophosphocholine (16:0) [lipid particle] → 1-acylglycerophosphocholine (16:0) [endoplasmic reticulum membrane]

2757. 1-acylglycerophosphocholine (16:1) transport, ER membrane-lipid particle (r_3748)
   1-acylglycerophosphocholine (16:1) [endoplasmic reticulum membrane] → 1-acylglycerophosphocholine (16:1) [lipid particle]

2758. 1-acylglycerophosphocholine (16:1) transport, ER membrane-lipid particle (reversible) (r_3748_REV)
   1-acylglycerophosphocholine (16:1) [lipid particle] → 1-acylglycerophosphocholine (16:1) [endoplasmic reticulum membrane]

2759. 1-acylglycerophosphocholine (18:0) transport, ER membrane-lipid particle (r_3749)
   1-acylglycerophosphocholine (18:0) [endoplasmic reticulum membrane] → 1-acylglycerophosphocholine (18:0) [lipid particle]

2760. 1-acylglycerophosphocholine (18:0) transport, ER membrane-lipid particle (reversible) (r_3749_REV)
   1-acylglycerophosphocholine (18:0) [lipid particle] → 1-acylglycerophosphocholine (18:0) [endoplasmic reticulum membrane]

2761. 1-acylglycerophosphocholine (18:1) transport, ER membrane-lipid particle (r_3750)
   1-acylglycerophosphocholine (18:1) [endoplasmic reticulum membrane] → 1-acylglycerophosphocholine (18:1) [lipid particle]

2762. 1-acylglycerophosphocholine (18:1) transport, ER membrane-lipid particle (reversible) (r_3750_REV)
   1-acylglycerophosphocholine (18:1) [lipid particle] → 1-acylglycerophosphocholine (18:1) [endoplasmic reticulum membrane]

2763. 1-acylglycerophosphoethanolamine (16:0) transport, ER membrane-lipid particle (r_3751)
   1-acylglycerophosphoethanolamine (16:0) [endoplasmic reticulum membrane] → 1-acylglycerophosphoethanolamine (16:0) [lipid particle]

2764. 1-acylglycerophosphoethanolamine (16:0) transport, ER membrane-lipid particle (reversible) (r_3751_REV)
   1-acylglycerophosphoethanolamine (16:0) [lipid particle] → 1-acylglycerophosphoethanolamine (16:0) [endoplasmic reticulum membrane]

2765. 1-acylglycerophosphoethanolamine (16:1) transport, ER membrane-lipid particle (r_3752)
   1-acylglycerophosphoethanolamine (16:1) [endoplasmic reticulum membrane] → 1-acylglycerophosphoethanolamine (16:1) [lipid particle]

2766. 1-acylglycerophosphoethanolamine (16:1) transport, ER membrane-lipid particle (reversible) (r_3752_REV)
   1-acylglycerophosphoethanolamine (16:1) [lipid particle] → 1-acylglycerophosphoethanolamine (16:1) [endoplasmic reticulum membrane]

2767. 1-acylglycerophosphoethanolamine (18:0) transport, ER membrane-lipid particle (r_3753)
   1-acylglycerophosphoethanolamine (18:0) [endoplasmic reticulum membrane] → 1-acylglycerophosphoethanolamine (18:0) [lipid particle]

2768. 1-acylglycerophosphoethanolamine (18:0) transport, ER membrane-lipid particle (reversible) (r_3753_REV)
   1-acylglycerophosphoethanolamine (18:0) [lipid particle] → 1-acylglycerophosphoethanolamine (18:0) [endoplasmic reticulum membrane]

2769. 1-acylglycerophosphoethanolamine (18:1) transport, ER membrane-lipid particle (r_3754)
   1-acylglycerophosphoethanolamine (18:1) [endoplasmic reticulum membrane] → 1-acylglycerophosphoethanolamine (18:1) [lipid particle]

2770. 1-acylglycerophosphoethanolamine (18:1) transport, ER membrane-lipid particle (reversible) (r_3754_REV)
   1-acylglycerophosphoethanolamine (18:1) [lipid particle] → 1-acylglycerophosphoethanolamine (18:1) [endoplasmic reticulum membrane]

2771. protein pseudoreaction (r_4047)
   0.527012 Ala-tRNA(Ala) + 0.184592 Arg-tRNA(Arg) + 0.11682 Asn-tRNA(Asn) + 0.341731 Asp-tRNA(Asp) + 0.00758126 Cys-tRNA(Cys) + 0.12107 Gln-tRNA(Gln) + 0.34667 Glu-tRNA(Glu) + 0.333575 Gly-tRNA(Gly) + 0.0761572 His-tRNA(His) + 0.22135 Ile-tRNA(Ile) + 0.340467 Leu-tRNA(Leu) + 0.328751 Lys-tRNA(Lys) + 0.0582379 Met-tRNA(Met) + 0.153808 Phe-tRNA(Phe) + 0.189187 Pro-tRNA(Pro) + 0.212964 Ser-tRNA(Ser) + 0.219857 Thr-tRNA(Thr) + 0.0326224 Trp-tRNA(Trp) + 0.117165 Tyr-tRNA(Tyr) + 0.30394 Val-tRNA(Val) → 0.527012 tRNA(Ala) + 0.184592 tRNA(Arg) + 0.11682 tRNA(Asn) + 0.341731 tRNA(Asp) + 0.00758126 tRNA(Cys) + 0.12107 tRNA(Gln) + 0.34667 tRNA(Glu) + 0.333575 tRNA(Gly) + 0.0761572 tRNA(His) + 0.22135 tRNA(Ile) + 0.340467 tRNA(Leu) + 0.328751 tRNA(Lys) + 0.0582379 tRNA(Met) + 0.153808 tRNA(Phe) + 0.189187 tRNA(Pro) + 0.212964 tRNA(Ser) + 0.219857 tRNA(Thr) + 0.0326224 tRNA(Trp) + 0.117165 tRNA(Tyr) + 0.30394 tRNA(Val) + protein  (cytoplasm)